Organism: Brachypodium distachyon
Source: MapMan bin assignment (PLAZA 5.0)

Genes assigned to this bin (1):
- LOC100840876 (vam6/Vps39-like protein)

MapMan bin: Vesicle trafficking > post-Golgi trafficking > vesicle tethering > HOPS/CORVET tethering complexes > HOPS-specific component VPS39
Identifier: 22.3.4.9.5
Parent bin: Vesicle trafficking > post-Golgi trafficking > vesicle tethering > HOPS/CORVET tethering complexes
